Organism: Aquirufa antheringensis. Proteins placed by automatic annotation (unreviewed entries).

Member: glycerol-3-phosphate dehydrogenase [NAD(P)(+)] (EC 1.1.1.94); glycerol-3-phosphate dehydrogenase (NAD(+)) (EC 1.1.1.8). Genes: gpsA (EWU20_10385, A0A4Q9BAG0)
  sn-glycerol 3-phosphate + NAD(+) = dihydroxyacetone phosphate + NADH + H(+) [RHEA:11092]
  sn-glycerol 3-phosphate + NADP(+) = dihydroxyacetone phosphate + NADPH + H(+) [RHEA:11096]

Pathway: glycerophospholipid metabolism (membrane lipid metabolism) in Aquirufa antheringensis.
